MapMan bin: Photosynthesis > photophosphorylation > photosystem II > PS-II complex > component PsbH
Species: Glycine max
Database: MapMan bin assignment (MapMan store resource 533)
Identifier: 1.1.1.2.3
Parent bin: Photosynthesis > photophosphorylation > photosystem II > PS-II complex

Genes assigned to this bin (4):
- glyma.17g186400
- glyma.03g065000
- psbH (photosystem II reaction center protein H)
- glyma.05g092100
